# Base excision repair - Pygoscelis adeliae (Adelie penguin)
KEGG pathway padl03410
Organism: Pygoscelis adeliae (Adelie penguin) (Eukaryotes > Animals > Birds > other Neoaves)
Derived from the reference map by orthology, which does not show that the pathway is active here.
Only part of this genome's gene assignments is listed here.
Class: Genetic Information Processing > Replication and repair

Genes
- POLE (103914446): LOW QUALITY PROTEIN: DNA polymerase epsilon catalytic subunit A [K02324; EC 2.7.7.7]
- POLE2 (103914901): DNA polymerase epsilon subunit 2 [K02325; EC 2.7.7.7]
- POLE3 (103918963): DNA polymerase epsilon subunit 3 [K02326; EC 2.7.7.7]
- POLB (103920553): DNA polymerase beta [K02330; EC 2.7.7.7, 4.2.99.-]
- POLG (103926376): LOW QUALITY PROTEIN: DNA polymerase subunit gamma-1 [K02332; EC 2.7.7.7]
- POLG2 (103916730): DNA polymerase gamma 2 [K02333]
- POLD3 (103921113): LOW QUALITY PROTEIN: DNA polymerase delta subunit 3 [K03504]
- POLL (103916273): DNA polymerase lambda isoform X1 [K03512; EC 2.7.7.7, 4.2.99.-]
- MUTYH (103919157): A/G-specific adenine DNA glycosylase [K03575; EC 3.2.2.31]
- UNG (103925657): uracil-DNA glycosylase [K03648; EC 3.2.2.27]
- MPG (103917545): DNA-3-methyladenine glycosylase [K03652; EC 3.2.2.21]
- FEN1 (103914256): flap endonuclease-1 [K04799; EC 3.1.-.-]
- PCNA (103919665): proliferating cell nuclear antigen [K04802]
- PARG (103925842): poly(ADP-ribose) glycohydrolase [K07759; EC 3.2.1.143]
- 103922049: uncharacterized protein LOC103922049 [K10567; EC 3.2.2.-, 4.2.99.18]
- NEIL2 (103913275): endonuclease 8-like 2 [K10568; EC 3.2.2.-, 4.2.99.18]
- NEIL3 (103922573): endonuclease 8-like 3 [K10569; EC 3.2.2.-, 4.2.99.18]
- RFC1 (103924023): replication factor C subunit 1 [K10754]
- RFC2 (103912874): replication factor C subunit 2/4 [K10755]
- RFC4 (103914983): replication factor C subunit 2/4 [K10755]
- RFC3 (103920179): replication factor C subunit 3/5 [K10756]
- NTHL1 (103921428): endonuclease III-like protein 1 [K10773; EC 3.2.2.-, 4.2.99.18]
- LIG3 (103918679): DNA ligase 3 [K10776; EC 6.5.1.1]
- PARP3 (103915050): poly [ADP-ribose] polymerase 3 [K10798; EC 2.4.2.-]
- PARP4 (103926395): LOW QUALITY PROTEIN: poly [ADP-ribose] polymerase 4 [K10798; EC 2.4.2.-]
- MBD4 (103913613): methyl-CpG-binding domain protein 4 [K10801; EC 3.2.2.-]
- HMGB1 (103920085): high mobility group protein B1 isoform X1 [K10802]
- TDP1 (103912995): tyrosyl-DNA phosphodiesterase 1 [K10862; EC 3.1.4.-]
- APTX (103921041): aprataxin isoform X1 [K10863; EC 3.6.1.70, 3.6.1.71, 3.6.1.72]
- ADPRS (103920476): poly(ADP-ribose) glycohydrolase ARH3 [K11687; EC 3.2.1.143]
- TDG (103924530): G/T mismatch-specific thymine DNA glycosylase [K20813; EC 3.2.2.29]
- PARP1 (103925012): poly [ADP-ribose] polymerase 1 [K24070; EC 2.4.2.30]
